# Ascorbate and aldarate metabolism - Oceanihabitans sp. IOP_32
KEGG pathway oci00053
Organism: Oceanihabitans sp. IOP_32 (Prokaryotes > Bacteria > Bacteroidota > Oceanihabitans)
Projected from a reference pathway through KEGG orthologs, so not all of it need apply to this organism.
Class: Metabolism > Carbohydrate metabolism

Reactions:
UDP-glucose => UDP-glucuronate. UDP-glucose + H2O + 2 NAD+ <=> UDP-glucuronate + 2 NADH + 2 H+ (R00286, EC 1.1.1.22). Catalysed by UDPglucose 6-dehydrogenase: FEZ18_06275.
beta-D-Glucuronoside => D-Glucuronate. H2O + beta-D-Glucuronoside <=> D-Glucuronate + Alcohol (R01478, EC 3.2.1.31). Catalysed by beta-glucuronidase: FEZ18_04385.
D-Glucuronolactone <=> D-Glucarate. D-Glucuronolactone + NAD+ + 2 H2O <=> D-Glucarate + NADH + H+ (R02957, EC 1.2.1.3). Catalysed by aldehyde dehydrogenase (NAD+): FEZ18_07055.
2,5-Dioxopentanoate <=> 2-Oxoglutarate. 2,5-Dioxopentanoate + NADP+ + H2O <=> 2-Oxoglutarate + NADPH + H+ (R00264, EC 1.2.1.3). Catalysed by aldehyde dehydrogenase (NAD+): FEZ18_07055.

Compounds on the reference map, across all species:
Pyruvate; 2-Oxoglutarate; UDP-glucose; Ascorbate; GDP-mannose; myo-Inositol; UDP-glucuronate; D-Glucuronate; D-Arabinose; D-Xylulose 5-phosphate; L-Arabinose; D-Galacturonate; 2,5-Dioxopentanoate; L-Arabinonate; D-Tagaturonate; UDP-D-galacturonate; 3-Dehydro-L-gulonate; D-Arabinono-1,4-lactone; 5-Dehydro-4-deoxy-D-glucarate; 2-Dehydro-3-deoxy-L-arabinonate; L-Gulonate; D-Glucarate; D-Arabinonate; D-Galactarate; L-Gulono-1,4-lactone; Monodehydroascorbate; L-Ribulose 5-phosphate; L-Arabinono-1,4-lactone; L-Galactono-1,4-lactone; 2-Hydroxy-3-oxopropanoate; Threonate; L-Galactose; GDP-L-galactose; D-Glucuronolactone; beta-D-Glucuronoside; 3-Dehydro-L-threonate; L-xylo-Hexulonolactone; L-Xylulose 5-phosphate; 2-Dehydro-3-deoxy-D-xylonate; 2-Dehydro-3-deoxy-D-glucarate; 1-Phospho-alpha-D-galacturonate; (4R,5S)-4,5,6-Trihydroxy-2,3-dioxohexanoate; D-Glucuronate 1-phosphate; L-Xylonate; L-Lyxonate; Dehydroascorbate; Dehydro-D-arabinono-1,4-lactone; 3-Dehydro-L-gulonate 6-phosphate; L-Gulose; L-Gulose 1-phosphate; GDP-L-gulose; beta-L-Galactose 1-phosphate; L-Galactonate; L-Ascorbate 6-phosphate; D-Galactaro-1,5-lactone; D-Galactaro-1,4-lactone; L-Galactono-1,5-lactone

Related pathways:
Citrate cycle (TCA cycle); Pentose and glucuronate interconversions; Fructose and mannose metabolism; Amino sugar and nucleotide sugar metabolism; Glyoxylate and dicarboxylate metabolism
